Ethylene biosynthesis from methionine

Organism: Beta vulgaris
Source: Plant Reactome R-BVU-1119334; GO: ethylene biosynthetic process (GO:0009693)

Inferred computationally, by protein orthology, from the curated rice pathway; names of forms and residue numbers follow that pathway's proteins.

Parent pathway: Ethylene biosynthesis and signaling

Steps in order:

(1) Methionine adenosyltransferase
Inputs: L-Met + ATP + H2O
Outputs: AdoMet + Pi + PPi
Location: cytosol
Catalysed by: LOC104894834, methionine adenosyltransferase activity (EC 2.5.1.6)
Where:
  L-Met = L-methionine zwitterion
  AdoMet = S-adenosyl-L-methionine zwitterion
Follows, from another pathway: 5-methyltetrahydropteroyltriglutamate--homocysteine S-methyltransferase (in S-adenosyl-L-methionine cycle)
Leads to: step 2

(2) 1-aminocyclopropane-1-carboxylate synthase
Inputs: AdoMet
Outputs: 5'-methylthioadenosine + 1-aminocyclopropane-1-carboxylate
Location: cytosol
Catalysed by: aminocyclopropane carboxylate synthetase, 1-aminocyclopropane-1-carboxylate synthase activity (EC 4.4.1.14)
Where:
  5'-methylthioadenosine = 5'-S-methyl-5'-thioadenosine
  1-aminocyclopropane-1-carboxylate = 1-aminocyclopropanecarboxylic acid
  aminocyclopropane carboxylate synthetase = any of LOC104886974, LOC104883947, LOC104894995
Leads to: step 3
Leads on, in another pathway, to: Methylthioadenosine nucleosidase (in Methionine salvage pathway)

(3) 1-aminocyclopropane-1-carboxylate oxidase
Inputs: 1-aminocyclopropane-1-carboxylate + AscH- + O2
Outputs: CO2 + H2O + L-dehydro-ascorbate + ethylene + HCN
Location: cytosol
Catalysed by: LOC104900929, 1-aminocyclopropane-1-carboxylate oxidase activity (EC 1.14.17.4)
Where:
  AscH- = L-ascorbate
  ethylene = ethene
  HCN = hydrogen cyanide

Genes (5): LOC104883947, LOC104886974, LOC104894834, LOC104894995, LOC104900929